Organism: Sphingomonas taxi. Proteins placed by automatic annotation (unreviewed entries).

Other members. Genes: lspA (MC45_08440, A0A097EKL2)

Pathway: lipoprotein biosynthesis (signal peptide cleavage) (protein modification) in Sphingomonas taxi.
